Cell cycle organisation > mitosis and meiosis > meiotic recombination > meiotic double strand break processing > ssDNA endonuclease (COM1/SAE2)
Selaginella moellendorffii, MapMan bin assignment (PLAZA 5.0)

Identifier: 13.3.5.3.3
Parent bin: Cell cycle organisation > mitosis and meiosis > meiotic recombination > meiotic double strand break processing

Genes assigned to this bin (2):
- SMO196G0201
- SMO351G0024
